A KEGG organism pathway
Organism: Leisingera sp. NJS204 (Prokaryotes > Bacteria > Alphaproteobacteria > Leisingera)
Genes are placed on KEGG's reference pathway by orthology. The organism may not use every step.

## Interactions and regulation (reference wiring, genes placed by orthology)
* dnaA induces expression of ETW24_12465 [dnaB].
* ETW24_12250 [lon] inhibits ETW24_18885 [ccrM].
* The complex of ETW24_08480 [clpP] + clpX inhibits ETW24_08950 [ctrA].
* ETW24_08950 [ctrA] induces expression of ETW24_02820 [divK], ETW24_13140 [ftsQ], ftsZ, ftsA, ftsW, ETW24_13165 [murG], ETW24_18885 [ccrM] and ETW24_13895 [pleD].
* ETW24_02820 [divK] inhibits ETW24_03300 [cckA]/ETW24_09445 [cckA].
* ETW24_03300 [cckA]/ETW24_09445 [cckA] activates ETW24_09980 [chpT] by phosphorylation.
* ETW24_09980 [chpT] activates ETW24_08950 [ctrA] by phosphorylation.

## Genes
* ETW24_12250: endopeptidase La [K01338; EC 3.4.21.53]
* ETW24_08480: ATP-dependent Clp protease proteolytic subunit [K01358; EC 3.4.21.92]
* dnaA (ETW24_00005): chromosomal replication initiator protein DnaA [K02313]
* ETW24_12465: replicative DNA helicase [K02314; EC 5.6.2.3]
* ETW24_13895: diguanylate cyclase [K02488; EC 2.7.7.65]
* ETW24_13165: UDP-N-acetylglucosamine--N-acetylmuramyl-(pentapeptide) pyrophosphoryl-undecaprenol N-acetylglucosamine transferase [K02563; EC 2.4.1.227]
* ftsZ (ETW24_13130): cell division protein FtsZ [K03531]
* clpX (ETW24_08485): ATP-dependent Clp protease ATP-binding subunit ClpX [K03544]
* ftsW (ETW24_13170): putative lipid II flippase FtsW [K03588; EC 2.4.99.28]
* ETW24_13140: cell division protein FtsQ [K03589]
* ftsA (ETW24_13135): cell division protein FtsA [K03590]
* ETW24_02820: response regulator [K11443]
* rseP (ETW24_08905): RIP metalloprotease RseP [K11749; EC 3.4.24.-]
* ETW24_18885: site-specific DNA-methyltransferase [K13581; EC 2.1.1.72]
* ETW24_08950: response regulator transcription factor [K13584]
* ETW24_03300: response regulator [K13587; EC 2.7.13.3]
* ETW24_09445: response regulator [K13587; EC 2.7.13.3]
* ETW24_09980: histidine phosphotransferase [K13588]

This pathway is Cell cycle - Caulobacter - Leisingera sp. NJS204.
KEGG pathway lej04112
Class: Cellular Processes > Cell growth and death

Cell cycle progression of Caulobacter crescentus is implemented by an elaborate transcriptional regulatory network. During the life cycle, Caulobacter divides asymmetrically producing two distinct cell types with specialized development programs. The sessile stalked cell immediately initiates a new round of division cycle, whereas the motile swarmer cell remains in the G1 phase for a defined interval before differentiating into the stalked cell and entering into the S phase. The division process is centered around three master regulator proteins, DnaA, GcrA, and CtrA. DnaA and GcrA together drive the synthesis of proteins needed to complete DNA replication. CtrA controls the transcription of a diverse group of genes, which are required for essential morphological, metabolic, and cell cycle events.
